Organism: Asparagus officinalis
Source: MapMan bin assignment (PLAZA 5.0)

Genes assigned to this bin (3):
- evm.TU.AsparagusV1_02.656.V1.1
- evm.TU.AsparagusV1_05.3190.V1.1
- evm.TU.AsparagusV1_09.226.V1.1

MapMan bin: Phytohormone action > ethylene > biosynthesis > 1-aminocyclopropane-1-carboxylate (ACC) oxidase
Identifier: 11.5.1.2
Parent bin: Phytohormone action > ethylene > biosynthesis
